Protein homeostasis > proteolysis > cysteine-type peptidase activities
Spirodela polyrhiza, MapMan bin assignment (MapMan store resource 545)

Identifier: 19.4.1
Parent bin: Protein homeostasis > proteolysis
Child terms with annotated genes: Protein homeostasis > proteolysis > cysteine-type peptidase activities > C1-class protease (Papain) (21); Protein homeostasis > proteolysis > cysteine-type peptidase activities > C2-class calcium-activated protease (Phytocalpain) (1); Protein homeostasis > proteolysis > cysteine-type peptidase activities > C13-class asparaginyl endopeptidase (Legumain) (2); Protein homeostasis > proteolysis > cysteine-type peptidase activities > C15-class pyrrolidone-carboxylate peptidase (2); Protein homeostasis > proteolysis > cysteine-type peptidase activities > C26-class gamma-glutamyl peptidase (4); Protein homeostasis > proteolysis > cysteine-type peptidase activities > C50-class protease separase (AESP) (1); Protein homeostasis > proteolysis > cysteine-type peptidase activities > C97-class peptidase (PPPDE) (7)

Protein homeostasis > proteolysis > cysteine-type peptidase activities > C1-class protease (Papain) (21):
spipo10g0046500 spipo10g0048100 spipo11g0016400 spipo11g0021800 spipo11g0021900 spipo12g0003200 spipo15g0040800 spipo15g0048400 spipo16g0011200 spipo1g0028600 spipo1g0028900 spipo1g0060500 spipo1g0105400 spipo25g0007800 spipo2g0050500 spipo3g0082700 spipo4g0036900 spipo5g0015100 spipo6g0013800 spipo6g0013900 spipo8g0004100

Protein homeostasis > proteolysis > cysteine-type peptidase activities > C2-class calcium-activated protease (Phytocalpain) (1):
spipo18g0020100

Protein homeostasis > proteolysis > cysteine-type peptidase activities > C13-class asparaginyl endopeptidase (Legumain) (2):
spipo1g0086800 spipo21g0028700

Protein homeostasis > proteolysis > cysteine-type peptidase activities > C15-class pyrrolidone-carboxylate peptidase (2):
spipo3g0075300, spipo3g0075000

Protein homeostasis > proteolysis > cysteine-type peptidase activities > C26-class gamma-glutamyl peptidase (4):
spipo2g0124400, spipo28g0026800, spipo12g0050400, spipo12g0050500

Protein homeostasis > proteolysis > cysteine-type peptidase activities > C50-class protease separase (AESP) (1):
- spipo15g0024100

Protein homeostasis > proteolysis > cysteine-type peptidase activities > C97-class peptidase (PPPDE) (7):
- spipo0g0093900
- spipo11g0020700
- spipo17g0007200
- spipo1g0008000
- spipo2g0100700
- spipo14g0015300
- spipo21g0033200
